Pathway: Porphyrin metabolism - Procambarus clarkii (red swamp crayfish)
KEGG pathway pcla00860
Organism: Procambarus clarkii (red swamp crayfish) (Eukaryotes > Animals > other Arthropods > Crustaceans)
The steps and any description are KEGG's general ones. This genome's genes are matched to them by orthology.
Class: Metabolism > Metabolism of cofactors and vitamins

## Heme biosynthesis, animals and fungi, glycine => heme (module M00868, complete in this genome)
1. Glycine => 5-Aminolevulinate. Succinyl-CoA + Glycine <=> 5-Aminolevulinate + CoA + CO2 (R00830, EC 2.3.1.37). Catalysed by 5-aminolevulinate synthase: Alas (123752809).
2. 5-Aminolevulinate => Porphobilinogen. 2 5-Aminolevulinate <=> Porphobilinogen + 2 H2O (R00036, EC 4.2.1.24). Catalysed by porphobilinogen synthase: Pbgs (123772385).
3. Porphobilinogen => Hydroxymethylbilane. 4 Porphobilinogen + H2O <=> Hydroxymethylbilane + 4 Ammonia (R00084, EC 2.5.1.61). Catalysed by hydroxymethylbilane synthase: Hmbs (123766448).
4. Hydroxymethylbilane => Uroporphyrinogen III. Hydroxymethylbilane <=> Uroporphyrinogen III + H2O (R03165, EC 4.2.1.75). Catalysed by uroporphyrinogen-III synthase: 123759638.
5. Uroporphyrinogen III => Coproporphyrinogen III. Uroporphyrinogen III <=> Coproporphyrinogen III + 4 CO2 (R03197, EC 4.1.1.37). Catalysed by uroporphyrinogen decarboxylase: Urod (123756262).
6. Coproporphyrinogen III => Protoporphyrinogen IX. Coproporphyrinogen III + Oxygen <=> Protoporphyrinogen IX + 2 CO2 + 2 H2O (R03220, EC 1.3.3.3). Catalysed by coproporphyrinogen III oxidase: Coprox (123771737).
7. Protoporphyrinogen IX => Protoporphyrin. Protoporphyrinogen IX + 3 Oxygen <=> Protoporphyrin + 3 Hydrogen peroxide (R03222, EC 1.3.3.4). Catalysed by protoporphyrinogen/coproporphyrinogen III oxidase: Ppox (123772223).
8. Protoporphyrin => Heme. Protoporphyrin + Fe2+ <=> Heme + 2 H+ (R00310, EC 4.98.1.1). Catalysed by protoporphyrin/coproporphyrin ferrochelatase: FeCH (123769193).

## Heme biosynthesis, bacteria, glutamyl-tRNA => coproporphyrin III => heme (module M00926, partly present)
1. L-Glutamyl-tRNA(Glu) => (S)-4-Amino-5-oxopentanoate. Reaction R04109. No gene is listed for this step.
2. (S)-4-Amino-5-oxopentanoate => 5-Aminolevulinate. Reaction R02272. No gene is listed for this step.
3. 5-Aminolevulinate => Porphobilinogen. Reaction R00036 (Pbgs), as in step 2 of module M00868.
4. Porphobilinogen => Hydroxymethylbilane. Reaction R00084 (Hmbs), as in step 3 of module M00868.
5. Hydroxymethylbilane => Uroporphyrinogen III. Reaction R03165 (123759638), as in step 4 of module M00868.
6. Uroporphyrinogen III => Coproporphyrinogen III. Reaction R03197 (Urod), as in step 5 of module M00868.
7. Coproporphyrinogen III => Coproporphyrin III. Coproporphyrinogen III + 3 Oxygen <=> Coproporphyrin III + 3 Hydrogen peroxide (R04178, EC 1.3.3.15). Catalysed by protoporphyrinogen/coproporphyrinogen III oxidase: Ppox.
8. Coproporphyrin III => Fe-coproporphyrin III. Fe-coproporphyrin III + 2 H+ <=> Coproporphyrin III + Fe2+ (R11329, EC 4.99.1.9). Catalysed by protoporphyrin/coproporphyrin ferrochelatase: FeCH.
9. Fe-coproporphyrin III => Heme. Reaction R11522. No gene is listed for this step.

## Further reactions
L-Glutamate => L-Glutamyl-tRNA(Glu). tRNA(Glu) + L-Glutamate + ATP <=> L-Glutamyl-tRNA(Glu) + Diphosphate + AMP (R05578, EC 6.1.1.17). Catalysed by glutamyl-tRNA synthetase: GluRS-m (123758744); bifunctional glutamyl/prolyl-tRNA synthetase: 123767151.
Cob(II)yrinate a,c diamide => Adenosyl cobyrinate a,c diamide. 2 ATP + 2 Cob(II)yrinate a,c diamide + [Reduced NADPH---hemoprotein reductase] <=> 2 Triphosphate + 2 Adenosyl cobyrinate a,c diamide + [Oxidized NADPH---hemoprotein reductase] (R12184, EC 2.5.1.17). Catalysed by cob(I)alamin adenosyltransferase: 123765444.
Cob(I)yrinate a,c diamide => Adenosyl cobyrinate a,c diamide. Cob(I)yrinate a,c diamide + ATP <=> Adenosyl cobyrinate a,c diamide + Triphosphate (R05220, EC 2.5.1.17). Catalysed by cob(I)alamin adenosyltransferase: 123765444.
Uroporphyrinogen I => Coproporphyrinogen I. Uroporphyrinogen I <=> Coproporphyrinogen I + 4 CO2 (R04972, EC 4.1.1.37). Catalysed by uroporphyrinogen decarboxylase: Urod.
Heme <=> Biliverdin + Fe2+. Heme + 3 [Reduced NADPH---hemoprotein reductase] + 3 Oxygen <=> Biliverdin + CO + Fe2+ + 3 [Oxidized NADPH---hemoprotein reductase] + 3 H2O (R00311, EC 1.14.14.18). Catalysed by heme oxygenase 2: Ho (123762297).
Fe2+ => Fe3+. Oxygen + 4 Fe2+ + 4 H+ <=> 4 Fe3+ + 2 H2O (R00078, EC 1.16.3.1). Catalysed by ferritin heavy chain: 123755341, 123755342, 123770681, 123770682; frataxin: fh (123762069).
Bilirubin => Bilirubin beta-diglucuronide. 2 UDP-glucuronate + Bilirubin <=> 2 UDP + Bilirubin beta-diglucuronide (R02389, EC 2.4.1.17). Catalysed by glucuronosyltransferase: 123747873, 123756151, 123758705, 123762219, 123762444, 123764888, 138349533.
Bilirubin beta-diglucuronide => D-Urobilinogen. Bilirubin beta-diglucuronide + 2 H2O + 3 Reduced acceptor <=> D-Urobilinogen + 2 D-Glucuronate + 3 Acceptor (R04979, EC 3.2.1.31). Catalysed by beta-glucuronidase: 123770071.
Heme => Cytochrome c. Cytochrome c <=> Apocytochrome c + Heme (R02480, EC 4.4.1.17). Catalysed by cytochrome c heme-lyase: Cchl (123760399).
Heme => Heme O. Heme + H2O + trans,trans-Farnesyl diphosphate <=> Heme O + Diphosphate (R07411, EC 2.5.1.141). Catalysed by heme o synthase: Cox10 (123760286).
Heme O => Heme A. Heme O + H2O + 2 Acceptor <=> Heme A + 2 Reduced acceptor (R07412, EC 1.17.99.9). Catalysed by heme a synthase: 123770341.
Cob(I)alamin => Cobamide coenzyme. ATP + Cob(I)alamin <=> Triphosphate + Cobamide coenzyme (R01492, EC 2.5.1.17). Catalysed by cob(I)alamin adenosyltransferase: 123765444.
Cobinamide => Adenosyl cobinamide. ATP + Cobinamide <=> Triphosphate + Adenosyl cobinamide (R07268, EC 2.5.1.17). Catalysed by cob(I)alamin adenosyltransferase: 123765444.

## Modules complete in this genome
Heme biosynthesis, animals and fungi, glycine => heme (M00868)
